ErbB signaling pathway - Hipposideros armiger (great roundleaf bat)
KEGG pathway hai04012
Organism: Hipposideros armiger (great roundleaf bat) (Eukaryotes > Animals > Mammals > Chiroptera)
Genes are placed on KEGG's reference pathway by orthology. The organism may not use every step.
Class: Environmental Information Processing > Signal transduction

The ErbB family of receptor tyrosine kinases (RTKs) couples binding of extracellular growth factor ligands to intracellular signaling pathways regulating diverse biologic responses, including proliferation, differentiation, cell motility, and survival. Ligand binding to the four closely related members of this RTK family -epidermal growth factor receptor (EGFR, also known as ErbB-1 or HER1), ErbB-2 (HER2), ErbB-3 (HER3), and ErbB-4 (HER4)-induces the formation of receptor homo- and heterodimers and the activation of the intrinsic kinase domain, resulting in phosphorylation on specific tyrosine residues (pY) within the cytoplasmic tail. Signaling effectors containing binding pockets for pY-containing peptides are recruited to activated receptors and induce the various signaling pathways. The Shc- and/or Grb2-activated mitogen-activated protein kinase (MAPK) pathway is a common target downstream of all ErbB receptors. Similarly, the phosphatidylinositol-3-kinase (PI-3K) pathway is directly or indirectly activated by most ErbBs. Several cytoplasmic docking proteins appear to be recruited by specific ErbB receptors and less exploited by others. These include the adaptors Crk, Nck, the phospholipase C gamma (PLCgamma), the intracellular tyrosine kinase Src, or the Cbl E3 ubiquitin protein ligase.

Interactions and regulation (reference wiring, genes placed by orthology)
EGF activates EGFR.
EGFR activates PLCG1/PLCG2, STAT5A, CRKL/CRK and SHC1 group (SHC1, SHC2, SHC3, SHC4) by phosphorylation.
EGFR activates SRC and GRB2.
PLCG1/PLCG2 is linked to CAMK2G group (CAMK2G, CAMK2B, CAMK2A, CAMK2D) via D-myo-Inositol 1,4,5-trisphosphate.
PLCG1/PLCG2 is linked to PRKCA/PRKCB/PRKCG via Diacylglycerol.
SRC activates PTK2 by phosphorylation.
CRKL/CRK activates ABL1/ABL2.
SHC1 group activates GRB2.
GRB2 activates SOS2/SOS1.
SOS2/SOS1 activates HRAS group (HRAS, KRAS, NRAS, 109385150 [HRAS]).
HRAS group activates BRAF/RAF1/ARAF.
BRAF/RAF1/ARAF activates MAP2K1/MAP2K2 by phosphorylation.
MAP2K1/MAP2K2 activates MAPK3/MAPK1 by phosphorylation.
MAPK3/MAPK1 activates MYC and ELK1 by phosphorylation.
GRB2 activates GAB1.
GAB1 activates PIK3CA group (PIK3CA, PIK3CD, PIK3CB, PIK3R3, PIK3R2, PIK3R1).
PIK3CA group is linked to AKT2 group (AKT2, AKT1, AKT3, 109385878 [AKT]) via Phosphatidylinositol-3,4,5-trisphosphate.
AKT2 group activates MTOR by phosphorylation.
AKT2 group inhibits BAD, GSK3B, CDKN1B and CDKN1A by phosphorylation.
MTOR activates RPS6KB1/RPS6KB2 by phosphorylation.
MTOR inhibits EIF4EBP1 by phosphorylation.
EGFR activates PLCG1/PLCG2, CBL/CBLB, STAT5A and CRKL/CRK by phosphorylation.
EGFR activates SRC and GRB2.
EGFR acts indirectly on NCK1/NCK2.
NCK1/NCK2 activates PAK1 group (PAK1, PAK2, PAK3, PAK4, PAK5, PAK6).
PAK1 group acts indirectly on MAP2K4/MAP2K7.
MAP2K4/MAP2K7 activates MAPK8/MAPK9/109377948 [JNK] by phosphorylation.
MAPK8/MAPK9/109377948 [JNK] activates JUN/109371257 [JUN] and ELK1 by phosphorylation.
TGFA activates EGFR.
AREG activates EGFR.
BTC activates EGFR and ERBB4.
ERBB4 activates SHC1 group by phosphorylation.
ERBB4 activates GRB2 and PIK3CA group.
ERBB4 activates STAT5A by phosphorylation.
HBEGF activates EGFR and ERBB4.
EREG activates EGFR and ERBB4.
ERBB2 activates SHC1 group by phosphorylation.
ERBB2 activates GRB2.
NRG1 activates ERBB3 and ERBB4.
ERBB3 activates PIK3CA group.
NRG2 activates ERBB3 and ERBB4.
The complex of ERBB3 + ERBB2 activates SHC1 group by phosphorylation.
The complex of ERBB3 + ERBB2 activates GRB2.
NRG3 activates ERBB4.
The complex of ERBB4 + ERBB2 activates SHC1 group by phosphorylation.
The complex of ERBB4 + ERBB2 activates GRB2 and PIK3CA group.

Genes
JUN (109371251): transcription factor AP-1 [K04448]
109371257: transcription factor AP-1 [K04448]
EREG (109371839): proepiregulin [K09784]
BTC (109371840): probetacellulin [K09783]
AREG (109371841): amphiregulin [K09782]
PRKCG (109372505): protein kinase C gamma type [K19663; EC 2.7.11.13]
CAMK2G (109372542): calcium/calmodulin-dependent protein kinase type II subunit gamma isoform X1 [K04515; EC 2.7.11.17]
PIK3CA (109372681): phosphatidylinositol 4,5-bisphosphate 3-kinase catalytic subunit alpha isoform isoform X1 [K00922; EC 2.7.1.153]
CAMK2B (109373019): calcium/calmodulin-dependent protein kinase type II subunit beta isoform X1 [K04515; EC 2.7.11.17]
NRG3 (109373329): pro-neuregulin-3, membrane-bound isoform [K05457]
PIK3R3 (109373811): phosphatidylinositol 3-kinase regulatory subunit gamma isoform X1 [K02649]
NCK2 (109374107): cytoplasmic protein NCK2 [K19862]
AKT2 (109374859): RAC-beta serine/threonine-protein kinase [K04456; EC 2.7.11.1]
CAMK2A (109375001): calcium/calmodulin-dependent protein kinase type II subunit alpha isoform X1 [K04515; EC 2.7.11.17]
SOS2 (109375221): son of sevenless homolog 2 [K03099]
HRAS (109375639): GTPase HRas isoform X1 [K02833]
PAK1 (109376015): serine/threonine-protein kinase PAK 1 [K04409; EC 2.7.11.1]
CRKL (109376239): crk-like protein [K04438]
ARAF (109376563): serine/threonine-protein kinase A-Raf [K08845; EC 2.7.11.1]
ELK1 (109376565): ETS domain-containing protein Elk-1 [K04375]
SHC3 (109376923): SHC-transforming protein 3 [K17448]
NRAS (109377015): GTPase NRas [K07828]
SRC (109377191): proto-oncogene tyrosine-protein kinase Src isoform X1 [K05704; EC 2.7.10.2]
109377948: mitogen-activated protein kinase 10 [K04440; EC 2.7.11.24]
PLCG2 (109378365): 1-phosphatidylinositol 4,5-bisphosphate phosphodiesterase gamma-2 [K05859; EC 3.1.4.11]
PAK5 (109378999): serine/threonine-protein kinase PAK 5 [K05736; EC 2.7.11.1]
EGF (109379436): pro-epidermal growth factor [K04357]
RPS6KB1 (109379764): ribosomal protein S6 kinase beta-1 isoform X1 [K04688; EC 2.7.11.1]
PLCG1 (109379925): 1-phosphatidylinositol 4,5-bisphosphate phosphodiesterase gamma-1 isoform X1 [K01116; EC 3.1.4.11]
PRKCA (109380289): protein kinase C alpha type isoform X1 [K02677; EC 2.7.11.13]
ABL1 (109380669): tyrosine-protein kinase ABL1 isoform X1 [K06619; EC 2.7.10.2]
ERBB2 (109380800): receptor tyrosine-protein kinase erbB-2 isoform X1 [K05083; EC 2.7.10.1]
AKT1 (109381083): RAC-alpha serine/threonine-protein kinase [K04456; EC 2.7.11.1]
PIK3CD (109381238): phosphatidylinositol 4,5-bisphosphate 3-kinase catalytic subunit delta isoform [K00922; EC 2.7.1.153]
MTOR (109381262): serine/threonine-protein kinase mTOR [K07203; EC 2.7.11.1]
PIK3R2 (109382484): phosphatidylinositol 3-kinase regulatory subunit beta [K02649]
NRG1 (109382960): pro-neuregulin-1, membrane-bound isoform isoform X1 [K05455]
CDKN1B (109383166): cyclin-dependent kinase inhibitor 1B [K06624]
MYC (109383211): myc proto-oncogene protein [K04377]
GRB2 (109383688): growth factor receptor-bound protein 2 isoform X1 [K04364]
PAK6 (109384074): serine/threonine-protein kinase PAK 6 [K05735; EC 2.7.11.1]
RPS6KB2 (109384219): ribosomal protein S6 kinase beta-2 isoform X1 [K04688; EC 2.7.11.1]
BAD (109384256): bcl2-associated agonist of cell death [K02158]
RAF1 (109384548): RAF proto-oncogene serine/threonine-protein kinase isoform X1 [K04366; EC 2.7.11.1]
ABL2 (109384874): Abelson tyrosine-protein kinase 2 isoform X1 [K08887; EC 2.7.10.2]
109385150: GTPase HRas-like [K02833]
MAP2K1 (109385252): dual specificity mitogen-activated protein kinase kinase 1 isoform X1 [K04368; EC 2.7.12.2]
AKT3 (109385353): RAC-gamma serine/threonine-protein kinase isoform X1 [K04456; EC 2.7.11.1]
TGFA (109385384): protransforming growth factor alpha isoform X1 [K08774]
SOS1 (109385471): son of sevenless homolog 1 isoform X1 [K03099]
MAPK3 (109385803): mitogen-activated protein kinase 3 isoform X1 [K04371; EC 2.7.11.24]
109385878: RAC-beta serine/threonine-protein kinase-like isoform X1 [K04456; EC 2.7.11.1]
PRKCB (109386578): protein kinase C beta type isoform X1 [K19662; EC 2.7.11.13]
CRK (109386906): adapter molecule crk isoform X1 [K04438]
PAK2 (109387639): serine/threonine-protein kinase PAK 2 [K04410; EC 2.7.11.1]
EGFR (109388365): epidermal growth factor receptor isoform X1 [K04361; EC 2.7.10.1]
GSK3B (109388396): glycogen synthase kinase-3 beta isoform X1 [K03083; EC 2.7.11.26]
MAP2K2 (109388626): dual specificity mitogen-activated protein kinase kinase 2 [K04369; EC 2.7.12.2]
MAP2K4 (109389137): dual specificity mitogen-activated protein kinase kinase 4 isoform X1 [K04430; EC 2.7.12.2]
NCK1 (109389242): cytoplasmic protein NCK1 isoform X1 [K07365]
KRAS (109389264): GTPase KRas isoform X1 [K07827]
CAMK2D (109390284): calcium/calmodulin-dependent protein kinase type II subunit delta isoform X1 [K04515; EC 2.7.11.17]
ERBB4 (109390432): receptor tyrosine-protein kinase erbB-4 [K05085; EC 2.7.10.1]
SHC2 (109390676): SHC-transforming protein 2 isoform X1 [K17447]
PTK2 (109390857): focal adhesion kinase 1 isoform X1 [K05725; EC 2.7.10.2]
PAK3 (109392102): serine/threonine-protein kinase PAK 3 isoform X1 [K05733; EC 2.7.11.1]
MAPK8 (109392215): mitogen-activated protein kinase 8 isoform X1 [K04440; EC 2.7.11.24]
HBEGF (109392466): proheparin-binding EGF-like growth factor isoform X1 [K08523]
MAPK9 (109392748): mitogen-activated protein kinase 9 [K04440; EC 2.7.11.24]
NRG2 (109393067): pro-neuregulin-2, membrane-bound isoform isoform X1 [K05456]
GAB1 (109393101): GRB2-associated-binding protein 1 [K09593]
SHC1 (109393422): SHC-transforming protein 1 isoform X1 [K06279]
EIF4EBP1 (109393572): eukaryotic translation initiation factor 4E-binding protein 1 [K07205]
CBL (109393876): E3 ubiquitin-protein ligase CBL [K04707; EC 2.3.2.27]
PIK3CB (109394108): phosphatidylinositol 4,5-bisphosphate 3-kinase catalytic subunit beta isoform [K00922; EC 2.7.1.153]
SHC4 (109394486): SHC-transforming protein 4 isoform X1 [K17449]
MAPK1 (109394900): mitogen-activated protein kinase 1 [K04371; EC 2.7.11.24]
CBLB (109395019): E3 ubiquitin-protein ligase CBL-B isoform X1 [K22517; EC 2.3.2.27]
PAK4 (109395380): serine/threonine-protein kinase PAK 4 isoform X1 [K05734; EC 2.7.11.1]
BRAF (109395605): serine/threonine-protein kinase B-raf isoform X1 [K04365; EC 2.7.11.1]
STAT5A (109395760): signal transducer and activator of transcription 5A [K11223]
PIK3R1 (109395865): phosphatidylinositol 3-kinase regulatory subunit alpha isoform X1 [K02649]
CDKN1A (109395991): cyclin-dependent kinase inhibitor 1 [K06625]
MAP2K7 (109396087): dual specificity mitogen-activated protein kinase kinase 7 isoform X1 [K04431; EC 2.7.12.2]
ERBB3 (109396911): receptor tyrosine-protein kinase erbB-3 isoform X1 [K05084; EC 2.7.10.1]

Compounds on the reference map, across all species
Calcium cation; Diacylglycerol; D-myo-Inositol 1,4,5-trisphosphate; Phosphatidylinositol-3,4,5-trisphosphate

Related pathways
MAPK signaling pathway; Calcium signaling pathway; Cell cycle; mTOR signaling pathway; PI3K-Akt signaling pathway; Pancreatic cancer; Endometrial cancer; Glioma; Non-small cell lung cancer
